S-adenosyl-L-methionine biosynthesis in Oreocharis arfaki

Class: Amino-acid biosynthesis. Proteins placed by automatic annotation (unreviewed entries).

Sub-pathway: S-adenosyl-L-methionine from L-methionine
Step 1 of 1: methionine adenosyltransferase (EC 2.5.1.6). Genes: Mat1a (OREARF_R08055, A0A7K6KDT0), Mat2a (OREARF_R11222, A0A7K6KQ53)
  L-methionine + ATP + H2O = S-adenosyl-L-methionine + phosphate + diphosphate [RHEA:21080]

Not placed at a step:
Other members. Genes: Mat2b (OREARF_R06837, A0A7K6K5P9)
